TRNA-queuosine biosynthesis in Malaciobacter halophilus

Class: tRNA modification. Proteins placed by automatic annotation (unreviewed entries).

Member: preQ1 synthase (EC 1.7.1.13). Genes: queF (CP960_11040, A0A2N1J0T4)
  7-aminomethyl-7-carbaguanine + 2 NADP(+) = 7-cyano-7-carbaguanine + 2 NADPH + 3 H(+) [RHEA:13409]
Member: tRNA-guanosine(34) preQ1 transglycosylase (EC 2.4.2.29). Genes: tgt (CP960_02475, A0A2N1J5C1)
  7-aminomethyl-7-carbaguanine + guanosine(34) in tRNA = 7-aminomethyl-7-carbaguanosine(34) in tRNA + guanine [RHEA:24104]
Member: S-adenosylmethionine:tRNA ribosyltransferase-isomerase (EC 2.4.99.17). Genes: queA (CP960_07220, A0A2N1J2J9)
  7-aminomethyl-7-carbaguanosine(34) in tRNA + S-adenosyl-L-methionine = epoxyqueuosine(34) in tRNA + adenine + L-methionine + 2 H(+) [RHEA:32155]
Member: epoxyqueuosine reductase (EC 1.17.99.6). Genes: queH (CP960_12060, A0A2N1J056)
  epoxyqueuosine(34) in tRNA + AH2 = queuosine(34) in tRNA + A + H2O [RHEA:32159]
